# Starch and sucrose metabolism - Hymenobacter psoromatis
KEGG pathway hyp00500
Organism: Hymenobacter psoromatis (Prokaryotes > Bacteria > Bacteroidota > Hymenobacter)
Derived from the reference map by orthology, which does not show that the pathway is active here.
Class: Metabolism > Carbohydrate metabolism

Glycogen degradation, glycogen => glucose-6P (module M00855, complete in this genome)
(1) Starch => D-Glucose 1-phosphate. Starch + Orthophosphate <=> Amylose + D-Glucose 1-phosphate (R02111, EC 2.4.1.1). Catalysed by glycogen phosphorylase: A0257_23225, A0257_21800, A0257_15785; 4-alpha-glucanotransferase: A0257_15680; pullulanase: A0257_20405.
(2) D-Glucose 1-phosphate <=> D-Glucose 6-phosphate (R08639, EC 5.4.2.2). Catalysed by phosphoglucomutase: A0257_23230, A0257_00905, A0257_21795.

Glycogen biosynthesis, glucose-1P => glycogen/starch (module M00854, partly present)
(1) D-Glucose 1-phosphate => UDP-glucose. Reaction R00289. No gene is listed for this step.
(2) UDP-glucose => Amylose. UDP-glucose + Amylose <=> UDP + Amylose (R00292, EC 2.4.1.11). Catalysed by glycogen synthase: A0257_07515.
(3) From the substrate of step 1: D-Glucose 1-phosphate => ADP-glucose. Reaction R00948. No gene is listed for this step.
(4) ADP-glucose => Amylose. ADP-glucose + Amylose <=> ADP + Amylose (R02421, EC 2.4.1.21). Catalysed by starch synthase: A0257_14345.
(5) Amylose <=> Starch (R02110, EC 2.4.1.18). Catalysed by 1,4-alpha-glucan branching enzyme: A0257_07505, A0257_18355.

Further reactions
* D-Glucose 1-phosphate => CDP-glucose. CTP + D-Glucose 1-phosphate <=> Diphosphate + CDP-glucose (R00956, EC 2.7.7.33). Catalysed by glucose-1-phosphate cytidylyltransferase: A0257_08245.
* alpha,alpha-Trehalose => D-Glucose. alpha,alpha-Trehalose + H2O <=> 2 D-Glucose (R00010, EC 3.2.1.28). Catalysed by alpha,alpha-trehalase: A0257_06090.
* D-Glucose 6-phosphate <=> D-Fructose 6-phosphate (R00771, EC 5.3.1.9). Catalysed by glucose-6-phosphate isomerase: A0257_20070.
* Cellobiose => D-Glucose. Cellobiose + H2O <=> 2 D-Glucose (R00306, EC 3.2.1.21). Catalysed by beta-glucosidase: A0257_21535, A0257_21540, A0257_07995; beta-glucosidase: A0257_05080.
* Cellulose => Cellodextrin. Cellulose + H2O <=> Cellulose + Cellodextrin (R11307, EC 3.2.1.4). Catalysed by endoglucanase: A0257_09345, A0257_10275.
* Cellodextrin => Cellobiose + D-Glucose. Cellodextrin + (n-2) H2O <=> (n-2) D-Glucose + Cellobiose (R02887, EC 3.2.1.21). Catalysed by beta-glucosidase: A0257_21535, A0257_21540, A0257_07995; beta-glucosidase: A0257_05080.
* Cellodextrin <=> Cellobiose (R11308, EC 3.2.1.4). Catalysed by endoglucanase: A0257_09345, A0257_10275.
* Starch => D-Glucose. Starch + H2O <=> D-Glucose + Starch (R01790, EC 3.2.1.3). Catalysed by glucan 1,4-alpha-glucosidase: A0257_21635.
* Starch <=> Dextrin + Maltose (R02112, EC 3.2.1.133). Catalysed by cyclomaltodextrinase / maltogenic alpha-amylase / neopullulanase: A0257_21640.
* Maltose => D-Glucose. Maltose + H2O <=> 2 D-Glucose (R00028, EC 3.2.1.20). Catalysed by alpha-glucosidase: A0257_18430, A0257_12890.
* Maltose => D-Glucose + Amylose. Amylose + n D-Glucose <=> n Maltose (R05196, EC 2.4.1.25). Catalysed by 4-alpha-glucanotransferase: A0257_15680.
* Dextrin => D-Glucose. Dextrin + H2O <=> D-Glucose + Dextrin (R01791, EC 3.2.1.10, 3.2.1.3). Catalysed by oligo-1,6-glucosidase: A0257_12650; glucan 1,4-alpha-glucosidase: A0257_21635.
* Cyclomaltodextrin => Maltodextrin. Cyclomaltodextrin + H2O <=> Maltodextrin (R03122, EC 3.2.1.54). Catalysed by cyclomaltodextrinase / maltogenic alpha-amylase / neopullulanase: A0257_21640.
* Maltodextrin => Maltose. Maltodextrin + H2O <=> Maltose (R11262, EC 3.2.1.133). Catalysed by cyclomaltodextrinase / maltogenic alpha-amylase / neopullulanase: A0257_21640.
* Sucrose => D-Glucose + D-Fructose. Sucrose + H2O <=> D-Fructose + D-Glucose (R00801, EC 3.2.1.10, 3.2.1.20). Catalysed by oligo-1,6-glucosidase: A0257_12650; alpha-glucosidase: A0257_18430, A0257_12890.
* D-Fructose => D-Fructose 6-phosphate. ATP + D-Fructose <=> ADP + D-Fructose 6-phosphate (R00760, EC 2.7.1.4). Catalysed by fructokinase: A0257_12655.
* Isomaltose => D-Glucose. Isomaltose + H2O <=> alpha-D-Glucose + D-Glucose (R01718, EC 3.2.1.10). Catalysed by oligo-1,6-glucosidase: A0257_12650.
* beta-D-Glucoside => D-Glucose. beta-D-Glucoside + H2O <=> D-Glucose + ROH (R03527, EC 3.2.1.21). Catalysed by beta-glucosidase: A0257_21535, A0257_21540, A0257_07995; beta-glucosidase: A0257_05080.

Modules complete in this genome
* Glycogen degradation, glycogen => glucose-6P (M00855)
